L-cysteine biosynthesis in Pontibacter oryzae

Class: Amino-acid biosynthesis. Proteins placed by automatic annotation (unreviewed entries).

Sub-pathway: L-cysteine from L-serine
Step 2 of 2: cysteine synthase (EC 2.5.1.47). Genes: cysM (D1627_00440, A0A399SE58)
  O-acetyl-L-serine + hydrogen sulfide = L-cysteine + acetate [RHEA:14829]
